(R)-pantothenate biosynthesis in Amycolatopsis pretoriensis

Class: Cofactor biosynthesis. Proteins placed by automatic annotation (unreviewed entries).

Sub-pathway: (R)-pantoate from 3-methyl-2-oxobutanoate
Step 1 of 2: 3-methyl-2-oxobutanoate hydroxymethyltransferase (EC 2.1.2.11). Genes: panB (SAMN05421837_109393, A0A1H5RCZ7)
  (6R)-5,10-methylene-5,6,7,8-tetrahydrofolate + 3-methyl-2-oxobutanoate + H2O = 2-dehydropantoate + (6S)-5,6,7,8-tetrahydrofolate [RHEA:11824]
Step 2 of 2: 2-dehydropantoate 2-reductase (EC 1.1.1.169). Genes: SAMN05421837_10296 (A0A1H5QAY6)
  (R)-pantoate + NADP(+) = 2-dehydropantoate + NADPH + H(+) [RHEA:16233]

Sub-pathway: beta-alanine from L-aspartate
Step 1 of 1: aspartate 1-decarboxylase (EC 4.1.1.11). Genes: panD (SAMN05421837_104650, A0A1H5QVJ0), panD (SAMN05421837_11610, A0A1H5RIC8)
  L-aspartate + H(+) = beta-alanine + CO2 [RHEA:19497]

Sub-pathway: (R)-pantothenate from (R)-pantoate and beta-alanine
Step 1 of 1: pantoate--beta-alanine ligase (AMP-forming) (EC 6.3.2.1). Genes: panC (SAMN05421837_104649, A0A1H5QT72)
  (R)-pantoate + beta-alanine + ATP = (R)-pantothenate + AMP + diphosphate + H(+) [RHEA:10912]
